A KEGG organism pathway
Organism: Thermococcus gammatolerans (Prokaryotes > Archaea > Methanobacteriota > Thermococcus)
Projected from a reference pathway through KEGG orthologs, so not all of it need apply to this organism.

Genes
  eif6 (TGAM_1682): translation initiation factor 6 [K03264]
  rnp2 (TGAM_0596): ribonuclease P/MRP protein subunit POP5 [K03537; EC 3.1.26.5]
  rnp1 (TGAM_1994): ribonuclease P protein subunit POP4 [K03538; EC 3.1.26.5]
  rnp3 (TGAM_1806): ribonuclease P/MRP protein subunit RPP1 [K03539; EC 3.1.26.5]
  TGAM_0645: nucleolar GTP-binding protein [K06943]
  rio1 (TGAM_1423): RIO kinase 1 [K07178; EC 2.7.11.1]
  TGAM_1410: RIO kinase 2 [K07179; EC 2.7.11.1]
  TGAM_0852: 60S ribosomal export protein NMD3 [K07562]
  TGAM_0810: H/ACA ribonucleoprotein complex subunit 3 [K11130]
  TGAM_1498: U3 small nucleolar ribonucleoprotein protein IMP4 [K14561]
  TGAM_0464: nucleolar protein 56 [K14564]
  TGAM_1419: rRNA small subunit pseudouridine methyltransferase Nep1 [K14568; EC 2.1.1.260]
  TGAM_2038: ribosome maturation protein SDO1 [K14574]
  TGAM_1188: adenylate kinase [K18532; EC 2.7.4.3]

This pathway is Ribosome biogenesis in eukaryotes - Thermococcus gammatolerans.
KEGG pathway tga03008
Class: Genetic Information Processing > Translation
